Organism: Corynebacterium durum F0235. Proteins placed by automatic annotation (unreviewed entries).

Sub-pathway: 5-aminolevulinate from L-glutamyl-tRNA(Glu)
Step 1 of 2: glutamyl-tRNA reductase (EC 1.2.1.70). Genes: hemA (HMPREF9997_00592, L1MJV6)
  (S)-4-amino-5-oxopentanoate + tRNA(Glu) + NADP(+) = L-glutamyl-tRNA(Glu) + NADPH + H(+) [RHEA:12344]
Step 2 of 2: glutamate-1-semialdehyde 2,1-aminomutase (EC 5.4.3.8). Genes: hemL (HMPREF9997_00602, L1MJW8)
  (S)-4-amino-5-oxopentanoate = 5-aminolevulinate [RHEA:14265]

Sub-pathway: coproporphyrinogen-III from 5-aminolevulinate
Step 1 of 4: porphobilinogen synthase (EC 4.2.1.24). Genes: HMPREF9997_00596 (L1MKR0)
  2 5-aminolevulinate = porphobilinogen + 2 H2O + H(+) [RHEA:24064]
Step 4 of 4: uroporphyrinogen decarboxylase (EC 4.1.1.37). Genes: hemE (HMPREF9997_00600, L1MKG0)
  uroporphyrinogen III + 4 H(+) = coproporphyrinogen III + 4 CO2 [RHEA:19865]

Pathway: protoporphyrin-IX biosynthesis (porphyrin-containing compound metabolism) in Corynebacterium durum F0235.
